DUMP biosynthesis in Blastochloris tepida

Class: Pyrimidine metabolism. Proteins placed by automatic annotation (unreviewed entries).

Sub-pathway: dUMP from dCTP (dUTP route)
Step 2 of 2: dUTP diphosphatase (EC 3.6.1.23). Genes: dut (BLTE_29230, A0A348G3V5)
  dUTP + H2O = dUMP + diphosphate + H(+) [RHEA:10248]
